Cobalamine/B12 biosynthesis in Duodenibacillus massiliensis

Genome GCF_928721995.1 (Betaproteobacteria); 1 of 24 orthologous groups present.

- CobT2, Cobalamin biosynthesis cobaltochelatase CobT subunit (COG4547; EC 6.6.1.2): NXF97_RS07800 (WP_274955636.1, 542 aa)
  hydrogenobyrinate a,c-diamide + Co(2+) + ATP + H2O = cob(II)yrinate a,c diamide + ADP + phosphate + 5 H(+)
Not found in this genome: CysG (COG0007), CobF (COG2243), CobJ (COG1010), CobM (COG2875), CobK (COG2099), CobL (COG2241), CobL (COG2242), CobH (COG2082), CobB (COG1797), CobN (COG1429), BtuR (COG2109), PduO (COG2096), CobQ (COG1492), CbiB (COG1270), CobY (COG2266), CobU (COG2087), CobS (COG0368), CbiK (COG4822), SirB (COG2138), CbiG (COG2073), CbiD (COG1903), CobT (COG2038), CbiZ (COG1865)
